UDP-alpha-D-xylose biosynthesis in Hydrococcus rivularis NIES-593

Class: Nucleotide-sugar biosynthesis. Proteins placed by automatic annotation (unreviewed entries).

Other members. Genes: NIES593_15605 (A0A1U7HCW7)
